Organism: Nitrosomonas eutropha C91. Proteins placed by automatic annotation (unreviewed entries).

Sub-pathway: acetyl-CoA from acetate
Step 1 of 2: acetate kinase (EC 2.7.2.1). Genes: ackA (Neut_2086, Q0AEC4)
  acetate + ATP = acetyl phosphate + ADP [RHEA:11352]
Step 2 of 2: phosphate acetyltransferase (EC 2.3.1.8). Genes: Neut_1995 (Q0AEL4)
  acetyl-CoA + phosphate = acetyl phosphate + CoA [RHEA:19521]

Pathway: acetyl-CoA biosynthesis (metabolic intermediate biosynthesis) in Nitrosomonas eutropha C91.
